AGORA2 Kocuria palustris CD07 3: Glutamate metabolism
Organism: Kocuria palustris CD07 3
9 reactions and 10 genes.
Reactions are grouped by the subsystem they have in other AGORA2 strains.

reaction | equation | compartment | EC | gene rule | PMID
glutamate racemase | D-Glutamate <-> L-glutamate | cytoplasm | 5.1.1.3 | Kocuria_palustris_CD07_3__.RAST.CDS.793 | -
4-aminobutyrate transaminase | 4-Aminobutanoate + 2-Oxoglutarate <-> L-glutamate + Succinic semialdehyde | cytoplasm | 2.6.1.19 | Kocuria_palustris_CD07_3__.RAST.CDS.865 | -
Glutamine Synthetase | ATP + L-glutamate + Ammonium -> ADP + L-glutamine + proton + hydrogenphosphate | cytoplasm | 6.3.1.2 | Kocuria_palustris_CD07_3__.RAST.CDS.2303 or Kocuria_palustris_CD07_3__.RAST.CDS.2300 | -
glutaminase | L-glutamine + Water -> L-glutamate + Ammonium | cytoplasm | 1.4.1.13, 1.4.7.1, 3.5.1.2, 3.5.1.38, 4.3.3.6, 6.3.4.2, 6.3.5.2, 6.3.5.4, 6.3.5.5 | Kocuria_palustris_CD07_3__.RAST.CDS.2226 | -
glutamate dehydrogenase (NAD) | L-glutamate + Water + Nicotinamide adenine dinucleotide -> 2-Oxoglutarate + proton + Nicotinamide adenine dinucleotide - reduced + Ammonium | cytoplasm | 1.4.1.4 | Kocuria_palustris_CD07_3__.RAST.CDS.2120 | -
glutamate dehydrogenase (NADP) | L-glutamate + Water + Nicotinamide adenine dinucleotide phosphate <-> 2-Oxoglutarate + proton + Nicotinamide adenine dinucleotide phosphate - reduced + Ammonium | cytoplasm | 1.4.1.4 | Kocuria_palustris_CD07_3__.RAST.CDS.1815 | -
L-Glutamate:NADP+ oxidoreductase (transaminating) | 2 L-glutamate + Nicotinamide adenine dinucleotide phosphate <-> 2-Oxoglutarate + L-glutamine + proton + Nicotinamide adenine dinucleotide phosphate - reduced | cytoplasm | 1.4.1.13 | Kocuria_palustris_CD07_3__.RAST.CDS.332 and Kocuria_palustris_CD07_3__.RAST.CDS.333 | -
1-pyrroline-5-carboxylate dehydrogenase | 1-Pyrroline-5-carboxylate + 2 Water + Nicotinamide adenine dinucleotide -> L-glutamate + proton + Nicotinamide adenine dinucleotide - reduced | cytoplasm | 1.5.1.12 | Kocuria_palustris_CD07_3__.RAST.CDS.1945 | -
1-pyrroline-5-carboxylate dehydrogenase | L-Glutamate 5-semialdehyde + Water + Nicotinamide adenine dinucleotide -> L-glutamate + 2 proton + Nicotinamide adenine dinucleotide - reduced | cytoplasm | 1.5.1.12 | Kocuria_palustris_CD07_3__.RAST.CDS.1945 | -

Genes: Kocuria_palustris_CD07_3__.RAST.CDS.865, Kocuria_palustris_CD07_3__.RAST.CDS.2303, Kocuria_palustris_CD07_3__.RAST.CDS.2300, Kocuria_palustris_CD07_3__.RAST.CDS.2120, Kocuria_palustris_CD07_3__.RAST.CDS.1815, Kocuria_palustris_CD07_3__.RAST.CDS.2226, Kocuria_palustris_CD07_3__.RAST.CDS.332, Kocuria_palustris_CD07_3__.RAST.CDS.333, Kocuria_palustris_CD07_3__.RAST.CDS.793, Kocuria_palustris_CD07_3__.RAST.CDS.1945